EMBL GEMs Lysinibacillus manganicus DSM 26584: Folate Metabolism
Organism: Lysinibacillus manganicus DSM 26584
9 reactions and 7 genes.
The model file names no subsystems; reactions are grouped by the subsystem or pathway that their identifiers have in BiGG, VMH, KEGG or MetaCyc, so a group may be only a fragment of its pathway.

- ATP + Formate + 5,6,7,8-Tetrahydrofolate -> 10-Formyltetrahydrofolate + ADP + Phosphate in the cytosol. Formate-tetrahydrofolate ligase (EC 6.3.4.3), encoded by WP_036186745.1.
- H2O + 5,10-Methenyltetrahydrofolate <-> 10-Formyltetrahydrofolate + H+ in the cytosol. Methenyltetrahydrofolate cyclohydrolase (EC 3.5.4.9), encoded by WP_036183594.1 or WP_036186745.1.
- Glycolaldehyde + H2O + NAD+ -> Glycolate + 2 H+ + NADH in the cytosol. Glycolaldehyde dehydrogenase (EC 1.2.1.21), encoded by WP_036182753.1.
- ATP + 2 Amino 4 hydroxy 6 hydroxymethyl 7 8 dihydropteridine -> AMP + H+ + 2 Amino 4 hydroxy 6 hydroxymethyl 7 8 dihydropteridine diphosphate in the cytosol. 2-amino-4-hydroxy-6-hydroxymethyldihydropteridine diphosphokinase, encoded by WP_052124263.1.
- 4-Aminobenzoate + 2 Amino 4 hydroxy 6 hydroxymethyl 7 8 dihydropteridine diphosphate -> Dihydropteroate + Diphosphate in the cytosol. Dihydropteroate synthase (EC 2.5.1.15), encoded by WP_036190666.1.
- 5,10-Methylenetetrahydrofolate + NADP+ <-> 5,10-Methenyltetrahydrofolate + NADPH in the cytosol. Methylenetetrahydrofolate dehydrogenase (NADP) (EC 1.5.1.5), encoded by WP_036186745.1.
- 2 H+ + 5,10-Methylenetetrahydrofolate + NADPH -> 5-Methyltetrahydrofolate + NADP+ in the cytosol. 5 10 methylenetetrahydrofolatereductase  NADPH (EC 1.5.1.20), encoded by WP_036189414.1.
- 7,8-Dihydrofolate + NADP+ <-> NADPH + Folate in the cytosol. Dihydrofolate reductase, encoded by WP_036185682.1.
- NADPH + Folate -> 7,8-Dihydrofolate + NADP+ in the cytosol. Folate reductase (EC 1.5.1.3), encoded by WP_036185682.1.

Genes: WP_036185682.1, WP_036190666.1, WP_036186745.1, WP_036182753.1, WP_052124263.1, WP_036183594.1, WP_036189414.1